Organism: Musa acuminata
Source: MapMan bin assignment (PLAZA 5.0)

Genes assigned to this bin (7):
Ma01_g07530, Ma02_g21050, Ma02_g23370, Ma03_g26540, Ma05_g06730, Ma06_g12600, Ma10_g18130

MapMan bin: Cell cycle organisation > cell cycle control > cyclin-dependent regulation > cyclin activities > cyclin (CYCA)
Identifier: 13.1.1.1.1
Parent bin: Cell cycle organisation > cell cycle control > cyclin-dependent regulation > cyclin activities
